Nucleotide excision repair - Acinetobacter chenhuanii
KEGG pathway achu03420
Organism: Acinetobacter chenhuanii (Prokaryotes > Bacteria > other Gammaproteobacteria > Acinetobacter)
Genes are placed on KEGG's reference pathway by orthology. The organism may not use every step.
Only part of this genome's gene assignments is listed here.
Class: Genetic Information Processing > Replication and repair

Genes:
* ligA (ABLB96_06545): DNA ligase (NAD+) [K01972; EC 6.5.1.2]
* polA (ABLB96_05795): DNA polymerase I [K02335; EC 2.7.7.7]
* uvrB (ABLB96_15990): excinuclease ABC subunit B [K03702]
